Pathway: Glycolysis / Gluconeogenesis - Qipengyuania flava
KEGG pathway efv00010
Organism: Qipengyuania flava (Prokaryotes > Bacteria > Alphaproteobacteria > Qipengyuania)
The steps and any description are KEGG's general ones. This genome's genes are matched to them by orthology.
Class: Metabolism > Carbohydrate metabolism

Gluconeogenesis, oxaloacetate => fructose-6P (module M00003, complete in this genome)
Step 1: Oxaloacetate => Phosphoenolpyruvate. ATP + Oxaloacetate <=> ADP + Phosphoenolpyruvate + CO2 (R00341, EC 4.1.1.49). Catalysed by phosphoenolpyruvate carboxykinase (ATP): CHH26_11970.
Step 2: Phosphoenolpyruvate <=> 2-Phospho-D-glycerate. 2-Phospho-D-glycerate <=> Phosphoenolpyruvate + H2O (R00658, EC 4.2.1.11). Catalysed by enolase 1/2/3: CHH26_08670.
Step 3: 2-Phospho-D-glycerate <=> 3-Phospho-D-glycerate (R01518, EC 5.4.2.11). Catalysed by 2,3-bisphosphoglycerate-dependent phosphoglycerate mutase: gpmA (CHH26_01495).
Step 4: 3-Phospho-D-glycerate <=> 3-Phospho-D-glyceroyl phosphate. ATP + 3-Phospho-D-glycerate <=> ADP + 3-Phospho-D-glyceroyl phosphate (R01512, EC 2.7.2.3). Catalysed by phosphoglycerate kinase: pgk (CHH26_09210).
Step 5: 3-Phospho-D-glyceroyl phosphate <=> D-Glyceraldehyde 3-phosphate. D-Glyceraldehyde 3-phosphate + Orthophosphate + NAD+ <=> 3-Phospho-D-glyceroyl phosphate + NADH + H+ (R01061, EC 1.2.1.12). Catalysed by glyceraldehyde 3-phosphate dehydrogenase (phosphorylating): gap (CHH26_09215).
Step 6: D-Glyceraldehyde 3-phosphate <=> Glycerone phosphate (R01015, EC 5.3.1.1). Catalysed by triosephosphate isomerase (TIM): CHH26_07970.
Step 7: Glycerone phosphate + D-Glyceraldehyde 3-phosphate <=> D-Fructose 1,6-bisphosphate. D-Fructose 1,6-bisphosphate <=> Glycerone phosphate + D-Glyceraldehyde 3-phosphate (R01068, EC 4.1.2.13). Catalysed by fructose-bisphosphate aldolase, class I: CHH26_09185.
Step 8: D-Fructose 1,6-bisphosphate => D-Fructose 6-phosphate. D-Fructose 1,6-bisphosphate + H2O <=> D-Fructose 6-phosphate + Orthophosphate (R00762, EC 3.1.3.11). Catalysed by fructose-1,6-bisphosphatase II / sedoheptulose-1,7-bisphosphatase: glpX (CHH26_01660).

Pyruvate oxidation, pyruvate => acetyl-CoA (module M00307, complete in this genome)
Step 1: Pyruvate + Thiamin diphosphate => 2-(alpha-Hydroxyethyl)thiamine diphosphate. Pyruvate + Thiamin diphosphate <=> 2-(alpha-Hydroxyethyl)thiamine diphosphate + CO2 (R00014, EC 1.2.4.1). Catalysed by pyruvate dehydrogenase E1 component subunit alpha: pdhA (CHH26_08085); pyruvate dehydrogenase E1 component subunit beta: CHH26_08090.
Step 2: 2-(alpha-Hydroxyethyl)thiamine diphosphate + Enzyme N6-(lipoyl)lysine <=> [Dihydrolipoyllysine-residue acetyltransferase] S-acetyldihydrolipoyllysine + Thiamin diphosphate (R03270, EC 1.2.4.1). Catalysed by pyruvate dehydrogenase E1 component subunit alpha: pdhA; pyruvate dehydrogenase E1 component subunit beta: CHH26_08090.
Step 3: [Dihydrolipoyllysine-residue acetyltransferase] S-acetyldihydrolipoyllysine <=> Acetyl-CoA + Enzyme N6-(dihydrolipoyl)lysine. Acetyl-CoA + Enzyme N6-(dihydrolipoyl)lysine <=> CoA + [Dihydrolipoyllysine-residue acetyltransferase] S-acetyldihydrolipoyllysine (R02569, EC 2.3.1.12). Catalysed by pyruvate dehydrogenase E2 component (dihydrolipoyllysine-residue acetyltransferase): CHH26_08270.
* Alternative to steps 1-3: Pyruvate => Acetyl-CoA. Pyruvate + CoA + NAD+ <=> Acetyl-CoA + CO2 + NADH + H+ (R00209, EC 1.2.1.104). Catalysed by pyruvate dehydrogenase E1 component subunit alpha: pdhA; pyruvate dehydrogenase E1 component subunit beta: CHH26_08090; dihydrolipoyl dehydrogenase: lpdA (CHH26_08255), lpdA (CHH26_06455); pyruvate dehydrogenase E2 component (dihydrolipoyllysine-residue acetyltransferase): CHH26_08270. Alternatively: 2 Reduced ferredoxin + Acetyl-CoA + CO2 + 2 H+ <=> 2 Oxidized ferredoxin + Pyruvate + CoA (R01196, EC 1.2.7.11). Catalysed by 2-oxoglutarate/2-oxoacid ferredoxin oxidoreductase subunit alpha: CHH26_07455; 2-oxoglutarate/2-oxoacid ferredoxin oxidoreductase subunit beta: CHH26_07465.
Step 4: Enzyme N6-(dihydrolipoyl)lysine <=> Enzyme N6-(lipoyl)lysine. Enzyme N6-(dihydrolipoyl)lysine + NAD+ <=> Enzyme N6-(lipoyl)lysine + NADH + H+ (R07618, EC 1.8.1.4). Catalysed by dihydrolipoyl dehydrogenase: lpdA.

Glycolysis (Embden-Meyerhof pathway), glucose => pyruvate (module M00001, partly present)
Step 1: alpha-D-Glucose => alpha-D-Glucose 6-phosphate. ATP + alpha-D-Glucose <=> ADP + alpha-D-Glucose 6-phosphate (R01786, EC 2.7.1.2). Catalysed by glucokinase: glk (CHH26_13215).
Step 2: alpha-D-Glucose 6-phosphate <=> D-Fructose 6-phosphate (R13199, EC 5.3.1.9). Catalysed by glucose-6-phosphate isomerase: CHH26_06070.
Step 3: D-Fructose 6-phosphate => D-Fructose 1,6-bisphosphate. Reaction R00756 or R05805. No gene is listed for this step.
Step 4: D-Fructose 1,6-bisphosphate <=> Glycerone phosphate + D-Glyceraldehyde 3-phosphate. Reaction R01068 (CHH26_09185), as in step 7 of module M00003.
Step 5: Glycerone phosphate <=> D-Glyceraldehyde 3-phosphate. Reaction R01015 (CHH26_07970), as in step 6 of module M00003.
Step 6: D-Glyceraldehyde 3-phosphate <=> 3-Phospho-D-glyceroyl phosphate. Reaction R01061 (gap), as in step 5 of module M00003.
Step 7: 3-Phospho-D-glyceroyl phosphate <=> 3-Phospho-D-glycerate. Reaction R01512 (pgk), as in step 4 of module M00003.
Step 8: 3-Phospho-D-glycerate <=> 2-Phospho-D-glycerate. Reaction R01518 (gpmA), as in step 3 of module M00003.
Step 9: 2-Phospho-D-glycerate <=> Phosphoenolpyruvate. Reaction R00658 (CHH26_08670), as in step 2 of module M00003.
Step 10: Phosphoenolpyruvate => Pyruvate. ATP + Pyruvate <=> ADP + Phosphoenolpyruvate (R00200, EC 2.7.1.40). Catalysed by pyruvate kinase: pyk (CHH26_02410).

Further reactions
* beta-D-Glucose => beta-D-Glucose 6-phosphate. ATP + beta-D-Glucose <=> ADP + beta-D-Glucose 6-phosphate (R01600, EC 2.7.1.2). Catalysed by glucokinase: glk.
* alpha-D-Glucose 6-phosphate <=> beta-D-Glucose 6-phosphate (R02739, EC 5.3.1.9). Catalysed by glucose-6-phosphate isomerase: CHH26_06070.
* alpha-D-Glucose 6-phosphate <=> beta-D-Fructose 6-phosphate (R02740, EC 5.3.1.9). Catalysed by glucose-6-phosphate isomerase: CHH26_06070.
* Pyruvate <=> Phosphoenolpyruvate. ATP + Pyruvate + Orthophosphate <=> AMP + Phosphoenolpyruvate + Diphosphate (R00206, EC 2.7.9.1). Catalysed by pyruvate, orthophosphate dikinase: CHH26_08520.
* Acetate => Acetyl-CoA. ATP + Acetate + CoA <=> AMP + Diphosphate + Acetyl-CoA (R00235, EC 6.2.1.1). Catalysed by acetyl-CoA synthetase: acs (CHH26_09380).
* Acetaldehyde <=> Acetate. Acetaldehyde + NAD+ + H2O <=> Acetate + NADH + H+ (R00710, EC 1.2.1.3). Catalysed by aldehyde dehydrogenase (NAD+): CHH26_14825.
* Ethanol <=> Acetaldehyde. Ethanol + NAD+ <=> Acetaldehyde + NADH + H+ (R00754, EC 1.1.1.1). Catalysed by S-(hydroxymethyl)glutathione dehydrogenase / alcohol dehydrogenase: CHH26_14510, CHH26_03045, CHH26_03570.

Modules complete in this genome
* Glycolysis, core module involving three-carbon compounds (M00002)
* Gluconeogenesis, oxaloacetate => fructose-6P (M00003)
* Pyruvate oxidation, pyruvate => acetyl-CoA (M00307)
